Gluconeogenesis in Butyricicoccus pullicaecorum 1.2

Class: Carbohydrate biosynthesis. Proteins placed by automatic annotation (unreviewed entries).

Member: fructose-bisphosphatase (EC 3.1.3.11). Genes: fbp (HMPREF1526_02613, R8VTL2)
  beta-D-fructose 1,6-bisphosphate + H2O = beta-D-fructose 6-phosphate + phosphate [RHEA:11064]
Member: glucose-6-phosphate isomerase (EC 5.3.1.9). Genes: pgi (HMPREF1526_01985, R8VXV6)
  alpha-D-glucose 6-phosphate = beta-D-fructose 6-phosphate [RHEA:11816]
Member: triose-phosphate isomerase (EC 5.3.1.1). Genes: tpiA (HMPREF1526_02649, R8VXL9)
  D-glyceraldehyde 3-phosphate = dihydroxyacetone phosphate [RHEA:18585]
Member: L-serine ammonia-lyase (EC 4.3.1.17). Genes: HMPREF1526_02921 (R8VSM5)
  L-serine = pyruvate + NH4(+) [RHEA:19169]
Member: pyruvate carboxylase (EC 6.4.1.1). Genes: HMPREF1526_02360 (R8VVN1)
  hydrogencarbonate + pyruvate + ATP = oxaloacetate + ADP + phosphate + H(+) [RHEA:20844]
